Sucrose metabolism in Limosilactobacillus ingluviei

Class: Glycan biosynthesis. Proteins placed by automatic annotation (unreviewed entries).

Other members. Genes: IV41_GL000658 (A0A0R2H764)
